Set: TRANSCRIPTION_FACTOR_RAV
Species: Theobroma cacao
Database: PlantGSEA
Description: Transcription related

Genes (5):
- Thecc1EG026600
- Thecc1EG015895
- Thecc1EG011862
- Thecc1EG019508
- Thecc1EG040397
